Non-homologous end-joining - Kwoniella pini
KEGG pathway kpin03450
Organism: Kwoniella pini (Eukaryotes > Fungi > Basidiomycetes > Tremellomycetes)
Projected from a reference pathway through KEGG orthologs, so not all of it need apply to this organism.
Class: Genetic Information Processing > Replication and repair

Genes
I206_105962 (30173154): (RefSeq) uncharacterized protein [K10884]
I206_103543 (30169822): (RefSeq) uncharacterized protein [K10885]
I206_100676 (30169018): (RefSeq) uncharacterized protein [K10887; EC 3.1.-.-]
I206_106119 (30173312): (RefSeq) uncharacterized protein [K03512; EC 2.7.7.7, 4.2.99.-]
I206_103961 (30172835): (RefSeq) uncharacterized protein [K03513; EC 2.7.7.7]
I206_100735 (30168961): (RefSeq) uncharacterized protein [K10777; EC 6.5.1.1]
I206_107516 (30174213): (RefSeq) uncharacterized protein [K10777; EC 6.5.1.1]
I206_104970 (30170878): (RefSeq) uncharacterized protein [K10866; EC 3.6.-.-]
I206_107396 (30174091): (RefSeq) DNA repair protein (mre11) [K10865]
I206_101643 (30174756): (RefSeq) flap endonuclease 1 [K04799; EC 3.1.-.-]
